Organism: Camelus dromedarius. Proteins placed by automatic annotation (unreviewed entries).

Sub-pathway: lanosterol from farnesyl diphosphate
Step 1 of 3: squalene synthase (EC 2.5.1.21). Genes: Cadr_000029563 (A0A5N4CAK6)
  2 (2E,6E)-farnesyl diphosphate + NADPH + H(+) = squalene + 2 diphosphate + NADP(+) [RHEA:32295]
  2 (2E,6E)-farnesyl diphosphate + NADH + H(+) = squalene + 2 diphosphate + NAD(+) [RHEA:32299]
  presqualene diphosphate + NADPH + H(+) = squalene + diphosphate + NADP(+) [RHEA:22232]
  2 (2E,6E)-farnesyl diphosphate = presqualene diphosphate + diphosphate [RHEA:22672]
  presqualene diphosphate + NADH + H(+) = squalene + diphosphate + NAD(+) [RHEA:22228]
Step 2 of 3: squalene monooxygenase (EC 1.14.14.17). Genes: Cadr_000022782 (A0A5N4CH15)
  squalene + reduced [NADPH--hemoprotein reductase] + O2 = (S)-2,3-epoxysqualene + oxidized [NADPH--hemoprotein reductase] + H2O + H(+) [RHEA:25282]

Pathway: lanosterol biosynthesis (terpene metabolism) in Camelus dromedarius.
